AMP biosynthesis via salvage pathway in Pseudoponticoccus marisrubri

Class: Purine metabolism. Proteins placed by automatic annotation (unreviewed entries).

Sub-pathway: AMP from ADP
Step 1 of 1: adenylate kinase (EC 2.7.4.3). Genes: adk (AVJ23_12925, A0A0W7WI47), adk (AVJ23_01925, A0A0W7WPM7)
  AMP + ATP = 2 ADP [RHEA:12973]

Sub-pathway: AMP from adenine
Step 1 of 1: adenine phosphoribosyltransferase (EC 2.4.2.7). Genes: apt (AVJ23_20960, A0A0W7WE90)
  AMP + diphosphate = 5-phospho-alpha-D-ribose 1-diphosphate + adenine [RHEA:16609]
